DNA replication in Oceanibaculum pacificum

Class: Genetic information processing. Proteins placed by automatic annotation (unreviewed entries).

Member: ribonucleoside-diphosphate reductase (EC 1.17.4.1). Genes: AUP43_02680 (A0A154VWX5), AUP43_02685 (A0A154VX86), AUP43_15410 (A0A154WGR5)
  a 2'-deoxyribonucleoside 5'-diphosphate + [thioredoxin]-disulfide + H2O = a ribonucleoside 5'-diphosphate + [thioredoxin]-dithiol [RHEA:23252]
